MapMan bin: Multi-process regulation > TOR (Target Of Rapamycin) signalling > TORC complex > phosphatidylinositol kinase component TOR
Species: Chlamydomonas reinhardtii
Database: MapMan bin assignment (PLAZA 5.0)
Identifier: 27.10.1.1
Parent bin: Multi-process regulation > TOR (Target Of Rapamycin) signalling > TORC complex

Genes assigned to this bin (1):
- CHLRE_09g400553v5 (uncharacterized protein)
